One subsystem of EMBL GEMs Chitinophaga costaii A37T2, a genome-scale metabolic model of Chitinophaga costaii A37T2: 9 reactions and 5 genes.
The model file names no subsystems; reactions are grouped by the subsystem or pathway that their identifiers have in BiGG, VMH, KEGG or MetaCyc, so a group may be only a fragment of its pathway.

1. Arginase, EC 3.5.3.1
   L-Arginine + H2O -> Urea + L Ornithine  (cytosol)
   Genes: WP_089712468.1

2. Ornithine carbamoyltransferase, EC 2.1.3.3
   Carbamoyl phosphate + L Ornithine <-> L-Citrulline + H+ + Phosphate  (cytosol)

3. 3 hydroxyisobutyrate dehydrogenase
   NAD+ + 3-Hydroxy-2-methylpropanoate -> H+ + NADH + 2R 2 Methyl 3 oxopropanoate  (cytosol)
   Genes: WP_089709335.1

4. Imidazole glycerol 3 phosphate synthase, EC 2.4.2.-, 4.1.3.-, 4.3.2.
   L-Glutamine + 5-[(5-phospho-1-deoxyribulos-1-ylamino)methylideneamino]-1-(5-phosphoribosyl)imidazole-4-carboxamide -> 5-Amino-1-(5-Phospho-D-ribosyl)imidazole-4-carboxamide + D-erythro-1-(Imidazol-4-yl)glycerol 3-phosphate + L-Glutamate + 2 H+  (cytosol)
   Genes: WP_089708530.1

5. Imidazolonepropionase, EC 3.5.2, 3.5.2.7
   H2O + 4-Imidazolone-5-propanoate -> N-Formimidoyl-L-glutamate  (cytosol)
   Genes: WP_089708219.1

6. Methylmalonate semialdehyde dehydrogenase  acylating
   CoA + NAD+ + S Methylmalonate semialdehyde -> CO2 + NADH + Propanoyl-CoA  (cytosol)

7. 5 deoxyribos 5 ylhomocysteinase, EC 4.4.1.21
   H2O + S-Ribosyl-L-homocysteine -> L-Homocysteine + D-Ribose  (cytosol)

8. O succinylhomoserine lyase  methanethiol, EC 4.2.99.9
   O-Succinyl-L-homoserine + Methanethiol -> H+ + L-Methionine + Succinate  (cytosol)

9. Tryptophanase  L cysteine, EC 4.4.1.1, 4.4.1.28, 4.4.1.8
   L-Cysteine + H2O -> H+ + Hydrogen sulfide + Ammonium + Pyruvate  (cytosol)
   Genes: WP_089709509.1

Subsystem: Amino acids and related molecules